Molybdopterin biosynthesis in Hymenobacter persicinus

Class: Cofactor biosynthesis. Proteins placed by automatic annotation (unreviewed entries).

Member: molybdopterin molybdotransferase (EC 2.10.1.1). Genes: EWM57_14620 (A0A4Q5L974)
  adenylyl-molybdopterin + molybdate = Mo-molybdopterin + AMP + H(+) [RHEA:35047]
Member: GTP 3',8-cyclase (EC 4.1.99.22). Genes: moaA (EWM57_14590, A0A4Q5LB74)
  GTP + AH2 + S-adenosyl-L-methionine = (8S)-3',8-cyclo-7,8-dihydroguanosine 5'-triphosphate + 5'-deoxyadenosine + L-methionine + A + H(+) [RHEA:49576]
Member: cyclic pyranopterin monophosphate synthase (EC 4.6.1.17). Genes: moaC (EWM57_14615, A0A4Q5L9Q5)
  (8S)-3',8-cyclo-7,8-dihydroguanosine 5'-triphosphate = cyclic pyranopterin phosphate + diphosphate [RHEA:49580]
Other members. Genes: EWM57_14595 (A0A4Q5LAU9)
